EMBL GEMs Candidimonas bauzanensis CGMCC 1 10190: Valine, leucine and isoleucine degradation
Organism: Candidimonas bauzanensis CGMCC 1 10190
7 reactions and 9 genes.
The model file names no subsystems; reactions are grouped by the subsystem or pathway that their identifiers have in BiGG, VMH, KEGG or MetaCyc, so a group may be only a fragment of its pathway.

1. 3-hydroxyacyl-CoA dehydratase (3-hydroxyisobutyryl-CoA) (mitochondria), EC 4.2.1.17
   H2O + 2-Methylprop-2-enoyl-CoA => (S)-3-Hydroxyisobutyryl-CoA  (cytosol)

2. 2 Methylprop 2 enoyl CoA  2 Methylbut 2 enoyl CoA, EC 4.2.1.17
   H2O + Trans-2-Methylbut-2-enoyl-CoA <=> (S)-3-Hydroxy-2-methylbutyryl-CoA  (cytosol)
   Genes: WP_073101840.1 or WP_073109882.1

3. 3 hydroxyacyl CoA dehydrogenase  2 Methylacetoacetyl CoA, EC 1.1.1.35
   NAD+ + (S)-3-Hydroxy-2-methylbutyryl-CoA <=> H+ + NADH + 2-Methyl-3-acetoacetyl-CoA  (cytosol)
   Genes: WP_073103101.1

4. 2-Methylacetyl-CoA thiolase, EC 2.3.1.9
   CoA + 2-Methyl-3-acetoacetyl-CoA => Acetyl-CoA + Propanoyl-CoA  (cytosol)
   Genes: WP_073102855.1 or WP_073106966.1

5. 2-oxoisovalerate dehydrogenase (acylating; 4-methyl-2-oxopentaoate), EC 1.2.1.25
   4-Methyl-2-oxopentanoate + CoA + NAD+ => CO2 + NADH + Isovaleryl-CoA  (cytosol)
   Genes: WP_073104623.1 and WP_073104626.1 and WP_073104629.1 and WP_073104632.1

6. 2-oxoisovalerate dehydrogenase (acylating; 3-methyl-2-oxobutanoate), EC 1.2.1.25
   3-Methyl-2-oxobutanoate + CoA + NAD+ => CO2 + NADH + Isobutyryl-CoA  (cytosol)
   Genes: WP_073104623.1 and WP_073104626.1 and WP_073104629.1 and WP_073104632.1

7. 2-oxoisovalerate dehydrogenase (acylating; 3-methyl-2-oxopentanoate), EC 1.2.1.25
   (S)-3-Methyl-2-oxopentanoate + CoA + NAD+ => CO2 + NADH + 2-Methylbutanoyl-CoA  (cytosol)
   Genes: WP_073104623.1 and WP_073104626.1 and WP_073104629.1 and WP_073104632.1

Genes: WP_073101840.1, WP_073109882.1, WP_073103101.1, WP_073102855.1, WP_073106966.1, WP_073104623.1, WP_073104626.1, WP_073104629.1, WP_073104632.1